7-cyano-7-deazaguanine biosynthesis in Streptomyces coelicolor A3(2)

Class: Purine metabolism. Proteins placed by automatic annotation (unreviewed entries).

Member: 6-carboxytetrahydropterin synthase (EC 4.1.2.50). Genes: SCO6650 (O86696)
  7,8-dihydroneopterin 3'-triphosphate + H2O = 6-carboxy-5,6,7,8-tetrahydropterin + triphosphate + acetaldehyde + 2 H(+) [RHEA:27966]
